One subsystem of Chlorella Ohadii GEM (fayazsoleymani/c_ohadii_GEM), a genome-scale metabolic model of Chlorella ohadii: 10 reactions and 23 genes.
The model file names no subsystems; reactions are grouped by the subsystem or pathway that their identifiers have in BiGG, VMH, KEGG or MetaCyc, so a group may be only a fragment of its pathway.

- NAD+ [cytoplasm] + phosphate [cytoplasm] + D-glyceraldehyde 3-phosphate [cytoplasm] => pmet_GAPOXNPHOSPHN-RXN [0]. glyceraldehyde-3-phosphate dehydrogenase;NAD-dependent glyceraldehyde-3-phosphate dehydrogenase;glyceraldehyde 3-phosphate dehydrogenase;NAD+-dependent glyceraldehyde-3-phosphate dehydrogenase (EC 1.2.1.12), encoded by KAI7835402.1 or KAI7839438.1 or KAI7837751.1 or KAI7835403.1.
- ATP + 3-phospho-D-glycerate => 3-phospho-D-glyceroyl phosphate + ADP in the chloroplast. phosphoglycerate kinase;3-phosphoglycerate kinase (EC 2.7.2.3), encoded by KAI7844575.1 or KAI7841103.1.
- D-glyceraldehyde 3-phosphate => glycerone phosphate in the chloroplast. triosephosphate isomerase;D-glyceraldehyde-3-phosphate aldose-ketose-isomerase;triose phosphate isomerase;triose-phosphate isomerase, encoded by KAI7837786.1 or KAI7844482.1 or KAI7844483.1.
- D-glyceraldehyde 3-phosphate + glycerone phosphate => beta-D-fructose 1,6-bisphosphate in the chloroplast. fructose-1,6-bisphosphate aldolase;D-fructose-1,6-bisphosphate D-glyceraldehyde-3-phosphate-lyase (glycerone-phosphate-forming);fructose bisphosphate aldolase;fructose-bisphosphate aldolase;D-fructose 1,6-bisphosphate aldolase (EC 4.1.2.13), encoded by KAI7840511.1 or KAI7838013.1 or KAI7844816.1 or KAI7838012.1 or KAI7840764.1.
- beta-D-fructose 1,6-bisphosphate [chloroplast] + H2O [chloroplast] => pmet_F16BDEPHOS-RXN [0]. fructose-1,6-bisphosphatase;fructose 1,6-bisphosphatase;fructose-1,6-biphosphate phosphatase (EC 3.1.3.11), encoded by KAI7838948.1 or (KAI7839213.1 and KAI7842573.1) or KAI7841302.1.
- ATP [chloroplast] + beta-D-fructofuranose 6-phosphate [chloroplast] + 0.000141032 prot_KAI7844818.1 [0] => beta-D-fructose 1,6-bisphosphate [chloroplast] + H+ [chloroplast] + ADP [chloroplast]. 6-phosphofructose kinase;6-phosphofructokinase (EC 2.7.1.11), encoded by KAI7838960.1.
- D-glyceraldehyde 3-phosphate => glycerone phosphate in the cytoplasm. triosephosphate isomerase;D-glyceraldehyde-3-phosphate aldose-ketose-isomerase;triose phosphate isomerase;triose-phosphate isomerase_cytoplasm, encoded by KAI7844483.1 or KAI7844482.1.
- D-glyceraldehyde 3-phosphate => glycerone phosphate in the mitochondrion. triosephosphate isomerase;D-glyceraldehyde-3-phosphate aldose-ketose-isomerase;triose phosphate isomerase;triose-phosphate isomerase_mitochondrion, encoded by KAI7837786.1.
- phosphoenolpyruvate + H2O => 2-phospho-D-glycerate in the cytoplasm. phosphoglycerate enolase;phosphopyruvate hydratase (EC 4.2.1.11), encoded by KAI7836164.1.
- 2-phospho-D-glycerate [cytoplasm] => pmet_3PGAREARR-RXN [0]. 2,3-bisphosphoglycerate-independent phosphoglycerate mutase;2,3-bisphosphoglycerate-dependent phosphoglycerate mutase;cofactor-independent phosphoglycerate mutase (EC 5.4.2.12), encoded by KAI7842857.1 or KAI7837955.1 or KAI7845742.1.

Genes: KAI7835402.1, KAI7839438.1, KAI7837751.1, KAI7835403.1, KAI7844575.1, KAI7841103.1, KAI7837786.1, KAI7844482.1, KAI7844483.1, KAI7838960.1, KAI7842857.1, KAI7837955.1, KAI7845742.1, KAI7838948.1, KAI7839213.1, KAI7842573.1, KAI7841302.1, KAI7840511.1, KAI7838013.1, KAI7844816.1, KAI7838012.1, KAI7840764.1, KAI7836164.1

Subsystem: glycolysis II (from fructose 6-phosphate)